Mureine biosynthesis in Rhodopirellula baltica SH 1

Genome GCF_000196115.1 (Planctomycetota); 5 of 11 orthologous groups present.

- MurB, UDP-N-acetylmuramate dehydrogenase (COG0812; 1.3.1.98): RB_RS05260 (WP_007324328.1, 344 aa)
  UDP-N-acetyl-alpha-D-muramate + NADP(+) = UDP-N-acetyl-3-O-(1-carboxyvinyl)-alpha-D-glucosamine + NADPH + H(+)
- MurE, UDP-N-acetylmuramyl tripeptide synthase (COG0769; EC 6.3.2.13): RB_RS12420 (WP_231846449.1, 637 aa)
  UDP-N-acetyl-alpha-D-muramoyl-L-alanyl-D-glutamate + meso-2,6-diaminopimelate + ATP = UDP-N-acetyl-alpha-D-muramoyl-L-alanyl-gamma-D-glutamyl-meso-2,6-diaminopimelate + ADP + phosphate + H(+)
- MurF, UDP-N-acetylmuramyl pentapeptide synthase (COG0770; EC 6.3.2.10): RB_RS02190 (WP_011118210.1, 441 aa)
  UDP-N-acetyl-alpha-D-muramoyl-L-alanyl-gamma-D-glutamyl-L-lysine + D-alanyl-D-alanine + ATP = UDP-N-acetyl-alpha-D-muramoyl-L-alanyl-gamma-D-glutamyl-L-lysyl-D-alanyl-D-alanine + ADP + phosphate + H(+)
- Rfe, UDP-N-acetylmuramyl pentapeptide phosphotransferase/UDP-N-acetylglucosamine-1-phosphate transferase (COG0472; EC 2.7.8.13): RB_RS13210 (WP_164921975.1, 527 aa), RB_RS14095 (WP_011121149.1, 401 aa)
  UDP-N-acetyl-alpha-D-muramoyl-L-alanyl-gamma-D-glutamyl-L-lysyl-D-alanyl-D-alanine + di-trans,octa-cis-undecaprenyl phosphate = Mur2Ac(oyl-L-Ala-gamma-D-Glu-L-Lys-D-Ala-D-Ala)-di-trans,octa-cis-undecaprenyl diphosphate + UMP
- DdlA, D-alanine-D-alanine ligase (COG1181; EC 6.3.2.4): RB_RS27535 (WP_007327978.1, 341 aa)
  2 D-alanine + ATP = D-alanyl-D-alanine + ADP + phosphate + H(+)
Not found in this genome: MurA (COG0766), MurC (COG0773), MurD (COG0771), MurG (COG0707), MurI (COG0796), Alr (COG0787)
